One subsystem of AGORA2 Paenibacillus graminis RSA19, a genome-scale metabolic model of Paenibacillus graminis RSA19, version 2.01: 4 reactions and 10 genes.
Reactions are grouped by the subsystem they have in other AGORA2 strains.

reaction | equation | compartment | EC | gene rule | PMID
Acetoacetyl Coenzyme A:Acetate Coa-Transferase | Acetoacetate + ATP + CoA → Acetoacetyl-CoA + AMP + Diphosphate | cytoplasm | 6.2.1.16 | (Paenibacillus_graminis_RSA19.RAST.CDS.4963 or Paenibacillus_graminis_RSA19.RAST.CDS.6014 or Paenibacillus_graminis_RSA19.RAST.CDS.2239 or Paenibacillus_graminis_RSA19.RAST.CDS.2241 or Paenibacillus_graminis_RSA19.RAST.CDS.4917 or Paenibacillus_graminis_RSA19.RAST.CDS.6457) and unknown gene | -
2-Oxobutanoate formate lyase | 2-Oxobutanoate + CoA → Formate + Propanoyl-CoA | cytoplasm | 2.3.1.54 | Paenibacillus_graminis_RSA19.RAST.CDS.6178 or Paenibacillus_graminis_RSA19.RAST.CDS.3026 | -
Propionate kinase | ADP + Propanoyl phosphate ⇌ ATP + Propionate | cytoplasm | 2.7.2.1 | Paenibacillus_graminis_RSA19.RAST.CDS.757 | -
Acetate Coenzyme A Ligase (ADP-Forming) | ATP + CoA + Propionate → ADP + phosphate + Propanoyl-CoA | cytoplasm | 6.2.1.13 | Paenibacillus_graminis_RSA19.RAST.CDS.7250 and unknown gene | -

Subsystem: Propanoate metabolism